Organism: Brachypodium distachyon
Source: BrachypodiumCyc table of 20230103 (computationally predicted pathway/genome database)

Steps:
1. a 2,3,4-saturated fatty acyl-[acp] + a malonyl-[acp] + H+ => a 3-oxoacyl-[acyl-carrier protein] + CO2 + a soluble [acyl-carrier protein] (EC 2.3.1.179, 2.3.1.41)
   no enzyme is linked to this step in the database
2. a 3-oxoacyl-[acyl-carrier protein] + NADPH + H+ => a (3R)-3-hydroxyacyl-[acyl-carrier protein] + NADP+ (EC 1.1.1.100)
   enzyme: 3-oxoacyl-[ACP] reductase, encoded by Bradi3g40050, Bradi3g43850, Bradi3g45920, Bradi4g39510, Bradi5g07220
3. a (3R)-3-hydroxyacyl-[acyl-carrier protein] => a trans-2-enoyl-[acyl-carrier protein] + H2O (EC 4.2.1.59)
   enzyme: 3-hydroxyacyl-[acp] dehydratase, encoded by Bradi3g18306
4. a trans-2-enoyl-[acyl-carrier protein] + NADH + H+ => a 2,3,4-saturated fatty acyl-[acp] + NAD+ (EC 1.3.1.9)
   enzyme: 2,3,4-saturated fatty acyl-[acp]:NAD+ oxidoreductase, encoded by Bradi1g37040, Bradi3g38730
5. NADPH + a trans-2-enoyl-[acyl-carrier protein] + H+ => a 2,3,4-saturated fatty acyl-[acp] + NADP+ (EC 1.3.1.10, 1.3.1.104, 1.3.1.39)
   enzyme: 2,3,4-saturated fatty acyl-[acp] dehydrogenase, encoded by Bradi1g02350, Bradi1g47700, Bradi4g45270
   follows step 3

Genes (11): Bradi3g40050, Bradi3g43850, Bradi3g45920, Bradi4g39510, Bradi5g07220, Bradi3g18306, Bradi1g37040, Bradi3g38730, Bradi1g02350, Bradi1g47700, Bradi4g45270

This is the pathway fatty acid elongation -- saturated

Identifier: FASYN-ELONG-PWY
Pathway class: Fatty Acid Biosynthesis
Linked pathways: an acetoacetyl-[acp] -> fatty acid biosynthesis initiation (type II)
Evidence in the reference record: experimental

Summary (from the reference record of this pathway):
The existence of this pathway in Arabidopsis is supported by literature evidence. The computational assignments of enzymes and genes to the pathway remain to be validated. Condensing enzymes, KAS I and KAS II are responsible for the elongation steps from C4 to C16, and from C16 to C18, respectively.
